MapMan bin: Vesicle trafficking > Golgi-ER retrograde trafficking
Species: Olea europaea
Database: MapMan bin assignment (PLAZA 5.0)
Identifier: 22.2
Parent bin: Vesicle trafficking
Child terms with annotated genes: Vesicle trafficking > Golgi-ER retrograde trafficking > Coat protein I (COPI) coatomer machinery (19); Vesicle trafficking > Golgi-ER retrograde trafficking > protein cargo receptor activities (21); Vesicle trafficking > Golgi-ER retrograde trafficking > vesicle tethering (18)

Vesicle trafficking > Golgi-ER retrograde trafficking > Coat protein I (COPI) coatomer machinery (19):
- Oeu060331.1
- Oeu047739.1
- Oeu055743.2
- Oeu046861.1
- Oeu046237.2
- Oeu020765.1
- Oeu046891.1
- Oeu002493.1
- Oeu033482.1
- Oeu040500.1
- Oeu029123.1
- Oeu052702.4
- Oeu000139.1
- Oeu010161.1
- Oeu021514.2
- Oeu045917.5
- Oeu019542.1
- Oeu025388.1
- Oeu007038.1

Vesicle trafficking > Golgi-ER retrograde trafficking > protein cargo receptor activities (21):
Oeu003261.1 Oeu003724.1 Oeu011636.2 Oeu013241.1 Oeu014789.1 Oeu024545.1 Oeu026184.1 Oeu029824.1 Oeu032446.3 Oeu036204.1 Oeu039877.1 Oeu041634.1 Oeu045703.1 Oeu047363.4 Oeu054786.1 Oeu055596.1 Oeu060181.1 Oeu061214.1 Oeu061488.3 Oeu062607.1 Oeu063729.1

Vesicle trafficking > Golgi-ER retrograde trafficking > vesicle tethering (18):
Oeu014108.2, Oeu003998.1, Oeu039635.2, Oeu056011.1, Oeu054514.1, Oeu028863.2, Oeu037298.1, Oeu020932.1, Oeu033979.1, Oeu049088.1, Oeu055491.1, Oeu004630.1, Oeu042559.1, Oeu022486.1, Oeu001936.1, Oeu001793.2, Oeu007915.2, Oeu011931.1
